One subsystem of EMBL GEMs Marinilactibacillus psychrotolerans DSM 19582, a genome-scale metabolic model of Marinilactibacillus psychrotolerans DSM 19582: 11 reactions and 14 genes.
The model file names no subsystems; reactions are grouped by the subsystem or pathway that their identifiers have in BiGG, VMH, KEGG or MetaCyc, so a group may be only a fragment of its pathway.

reaction | equation | compartment | EC | gene rule | PMID
2-dehydro-3-deoxy-phosphogluconate aldolase | 2-Dehydro-3-deoxy-D-gluconate 6-phosphate → Glyceraldehyde 3-phosphate + Pyruvate | cytosol | 4.1.2.55 | MPS01_RS00465 [WP_091759927_1] or MPS01_RS08730 [WP_091762599_1] | -
Transketolase | Alpha-D-Ribose 5-phosphate + D-Xylulose 5-phosphate ⇌ Glyceraldehyde 3-phosphate + Sedoheptulose 7-phosphate | cytosol | 2.2.1.1 | tkt [WP_091761449_1] or (MPS01_RS00400 [WP_091759896_1] and MPS01_RS00405 [WP_091759899_1]) | -
Transketolase | D-Erythrose 4-phosphate + D-Xylulose 5-phosphate ⇌ D-Fructose 6-phosphate + Glyceraldehyde 3-phosphate | cytosol | 2.2.1.1 | tkt [WP_091761449_1] or (MPS01_RS00400 [WP_091759896_1] and MPS01_RS00405 [WP_091759899_1]) | -
Sedoheptulose 1,7-bisphosphate D-glyceraldehyde-3-phosphate-lyase | Sedoheptulose 1,7-bisphosphate ⇌ Dihydroxyacetone phosphate + D-Erythrose 4-phosphate | cytosol | 4.1.2.13 | MPS01_RS05745 [WP_091761733_1] or MPS01_RS06245 [WP_091762041_1] | -
Glucose 6-phosphate dehydrogenase | D-Glucose 6-phosphate + NADP+ ⇌ 6-phospho-D-glucono-1,5-lactone + H+ + NADPH | cytosol | 1.1.1.49 | zwf [WP_091760318_1] | -
6-phosphogluconolactonase | 6-phospho-D-glucono-1,5-lactone + H2O → 6-Phospho-D-gluconate + H+ | cytosol | 3.1.1.31 | MPS01_RS10830 [WP_091763247_1] | -
Phosphogluconate dehydrogenase | 6-Phospho-D-gluconate + NADP+ → CO2 + NADPH + D-Ribulose 5-phosphate | cytosol | 1.1.1.44 | gnd [WP_091762764_1] or gnd [WP_091763154_1] | -
Ribulose 5-phosphate 3-epimerase | D-Ribulose 5-phosphate ⇌ D-Xylulose 5-phosphate | cytosol | 5.1.3.1 | rpe [WP_087058552_1] or rpe [WP_091762210_1] | -
Ribose-5-phosphate isomerase | Alpha-D-Ribose 5-phosphate ⇌ D-Ribulose 5-phosphate | cytosol | 5.3.1.6 | rpiA [WP_091761945_1] or rpiB [WP_091762208_1] | -
Glucose 6 phosphate isomerase | D-Glucose 6-phosphate ⇌ Beta D glucose 6 phosphate | cytosol | 5.3.1.9 | MPS01_RS11455 [WP_087060207_1] | -
Sedoheptulose-bisphosphatase | H2O + Sedoheptulose 1,7-bisphosphate → Phosphate + Sedoheptulose 7-phosphate | cytosol | 3.1.3.37 | - | -

Genes: MPS01_RS00465, MPS01_RS08730, MPS01_RS05745, MPS01_RS06245, zwf, MPS01_RS11455, gnd, MPS01_RS10830, rpe, rpiA, rpiB, tkt, MPS01_RS00400, MPS01_RS00405

Subsystem: Pentose phosphate pathway